SYNCRIP
Organism: Homo sapiens

Predicted complexes listed under this subunit:
- WDR91, SYNCRIP, TBC1D10B, FAM120A, MAP3K4 [hu.MAP]
- SYNCRIP, PHB1, LGALS3BP, RCC1L, IGF2BP1 [Havugimana2012]
- SYNCRIP, DUSP11, HNRNPL, MATR3, SUGP2, APOBEC3B [hu.MAP3]
- SYNCRIP, EPRS1, DARS1, IARS1, QARS1, RARS1, MARS1, AIMP1, AIMP2, KARS1, JKAMP, HECW2 [Compleat, NetworkBlast]